orange1.1g046859m.g targets
Citrus sinensis, PlantRegMap

Method: promoter scan with the factor's binding motif, no further support

Genes with the motif in their promoter (153):
orange1.1g000208m.g, orange1.1g000928m.g, orange1.1g001123m.g, orange1.1g001835m.g, orange1.1g003059m.g, orange1.1g003446m.g, orange1.1g003903m.g, orange1.1g003996m.g, orange1.1g004311m.g, orange1.1g004675m.g, orange1.1g004762m.g, orange1.1g005001m.g, orange1.1g005060m.g, orange1.1g005291m.g, orange1.1g005610m.g, orange1.1g005706m.g, orange1.1g005733m.g, orange1.1g005950m.g, orange1.1g005965m.g, orange1.1g006138m.g, orange1.1g006213m.g, orange1.1g006412m.g, orange1.1g007087m.g, orange1.1g007602m.g, orange1.1g009118m.g,
orange1.1g009663m.g, orange1.1g009764m.g, orange1.1g010316m.g, orange1.1g010569m.g, orange1.1g010687m.g, orange1.1g010739m.g, orange1.1g010994m.g, orange1.1g011756m.g, orange1.1g011925m.g, orange1.1g011970m.g, orange1.1g012108m.g, orange1.1g012126m.g, orange1.1g012545m.g, orange1.1g012679m.g, orange1.1g013066m.g, orange1.1g013272m.g, orange1.1g013766m.g, orange1.1g013895m.g, orange1.1g014055m.g, orange1.1g015063m.g, orange1.1g016208m.g, orange1.1g016732m.g, orange1.1g017024m.g, orange1.1g017143m.g, orange1.1g017464m.g,
orange1.1g017686m.g, orange1.1g017901m.g, orange1.1g018027m.g, orange1.1g018299m.g, orange1.1g018617m.g, orange1.1g018736m.g, orange1.1g019011m.g, orange1.1g019173m.g, orange1.1g019869m.g, orange1.1g019878m.g, orange1.1g019942m.g, orange1.1g020918m.g, orange1.1g021610m.g, orange1.1g021779m.g, orange1.1g023178m.g, orange1.1g024729m.g, orange1.1g025025m.g, orange1.1g025612m.g, orange1.1g025632m.g, orange1.1g026031m.g, orange1.1g026421m.g, orange1.1g026458m.g, orange1.1g026510m.g, orange1.1g026645m.g, orange1.1g027038m.g,
orange1.1g027380m.g, orange1.1g028318m.g, orange1.1g028583m.g, orange1.1g029202m.g, orange1.1g029360m.g, orange1.1g029778m.g, orange1.1g031000m.g, orange1.1g031492m.g, orange1.1g031515m.g, orange1.1g031533m.g, orange1.1g031877m.g, orange1.1g032586m.g, orange1.1g032972m.g, orange1.1g033209m.g, orange1.1g034081m.g, orange1.1g034409m.g, orange1.1g034957m.g, orange1.1g035164m.g, orange1.1g035535m.g, orange1.1g035847m.g, orange1.1g036267m.g, orange1.1g036450m.g, orange1.1g036554m.g, orange1.1g036567m.g, orange1.1g036835m.g,
orange1.1g036999m.g, orange1.1g037008m.g, orange1.1g037503m.g, orange1.1g037830m.g, orange1.1g037905m.g, orange1.1g037959m.g, orange1.1g038416m.g, orange1.1g038604m.g, orange1.1g039417m.g, orange1.1g039472m.g, orange1.1g039834m.g, orange1.1g040042m.g, orange1.1g040079m.g, orange1.1g040085m.g, orange1.1g040754m.g, orange1.1g040804m.g, orange1.1g041038m.g, orange1.1g041370m.g, orange1.1g041580m.g, orange1.1g041627m.g, orange1.1g041720m.g, orange1.1g041878m.g, orange1.1g042664m.g, orange1.1g042864m.g, orange1.1g043373m.g,
orange1.1g043597m.g, orange1.1g043702m.g, orange1.1g043703m.g, orange1.1g044152m.g, orange1.1g044190m.g, orange1.1g044380m.g, orange1.1g044391m.g, orange1.1g044507m.g, orange1.1g044704m.g, orange1.1g044884m.g, orange1.1g045385m.g, orange1.1g045446m.g, orange1.1g045928m.g, orange1.1g046219m.g, orange1.1g046479m.g, orange1.1g046522m.g, orange1.1g046562m.g, orange1.1g046652m.g, orange1.1g047253m.g, orange1.1g047341m.g, orange1.1g047357m.g, orange1.1g047513m.g, orange1.1g048179m.g, orange1.1g048185m.g, orange1.1g048259m.g,
orange1.1g048397m.g, orange1.1g048756m.g, orange1.1g048812m.g
